Organism: Citrus clementina
Source: MapMan bin assignment (PLAZA 5.0)

Genes assigned to this bin (6):
LOC18037560, LOC18038435, LOC18042440, LOC18046959, LOC18049440, LOC18052724

MapMan bin: Cell wall organisation > hemicellulose > heteromannan > modification and degradation > endo-beta-1,4-mannanase
Identifier: 21.2.3.2.2
Parent bin: Cell wall organisation > hemicellulose > heteromannan > modification and degradation
